Pentose phosphate pathway in Parafilimonas terrae

Class: Carbohydrate degradation. Proteins placed by automatic annotation (unreviewed entries).

Sub-pathway: D-ribose 5-phosphate from D-ribulose 5-phosphate (non-oxidative stage)
Step 1 of 1: ribose-5-phosphate isomerase (EC 5.3.1.6). Genes: rpiA (SAMN05444277_101219, A0A1I5RFH0)
  aldehydo-D-ribose 5-phosphate = D-ribulose 5-phosphate [RHEA:14657]

Sub-pathway: D-ribulose 5-phosphate from D-glucose 6-phosphate (oxidative stage)
Step 1 of 3: glucose-6-phosphate dehydrogenase (NADP(+)) (EC 1.1.1.49); glucose-6-phosphate dehydrogenase [NAD(P)(+)] (EC 1.1.1.363). Genes: zwf (SAMN05444277_10455, A0A1I5UV63)
  D-glucose 6-phosphate + NADP(+) = 6-phospho-D-glucono-1,5-lactone + NADPH + H(+) [RHEA:15841]
Step 2 of 3: 6-phosphogluconolactonase (EC 3.1.1.31). Genes: pgl (SAMN05444277_10813, A0A1I5X8H0)
  6-phospho-D-glucono-1,5-lactone + H2O = 6-phospho-D-gluconate + H(+) [RHEA:12556]
Step 3 of 3: phosphogluconate dehydrogenase (NADP(+)-dependent, decarboxylating) (EC 1.1.1.44). Genes: SAMN05444277_10454 (A0A1I5UWK5), SAMN05444277_11044 (A0A1I5XZB8)
  6-phospho-D-gluconate + NADP(+) = D-ribulose 5-phosphate + CO2 + NADPH [RHEA:10116]
